4 hydroxyphenylacetate catabolism in Mycobacterium kyorinense KUM060204T
Subsystem of EMBL GEMs Mycobacterium kyorinense KUM060204T, a genome-scale metabolic model of Mycobacterium kyorinense KUM060204T. It holds 6 reactions and 5 genes.
The model file names no subsystems; reactions are grouped by the subsystem or pathway that their identifiers have in BiGG, VMH, KEGG or MetaCyc, so a group may be only a fragment of its pathway.

1. 4 hydroxyphenylacetate 3 monooxygenase nadh, EC 1.14.14.9
   H+ + NADH + O2 + 4-Hydroxyphenylacetate → H2O + NAD+ + 3-4-Dihydroxyphenylacetate  (cytosol)
   Genes: WP_045384141.1

2. 3 4 dihydroxyphenylacetate 2 3 dioxygenase, EC 1.13.11.15
   O2 + 3-4-Dihydroxyphenylacetate → H+ + 2-Hydroxy-5-carboxymethylmuconate-Semialdehyde  (cytosol)

3. 4 carboxy 2 hydroxymuconate 6 semialdehyde dehydrogenase, EC 1.2.1.60
   H2O + NAD+ + 2-Hydroxy-5-carboxymethylmuconate-Semialdehyde → 2 H+ + NADH + 5-Carboxymethyl-2-hydroxymuconate  (cytosol)

4. 5 carboxy 2 oxohept 3 enedioate decarboxylation
   H+ + 5-Carboxy-2-oxohept-3-enedioate → CO2 + 2-Hydroxyhepta-2-4-dienedioate  (cytosol)
   Genes: WP_045384456.1 or WP_045385639.1

5. 2hh24dd hydratase
   H2O + 2-Hydroxyhepta-2-4-dienedioate → 4-Hydroxy-2-ketopimelate  (cytosol)
   Genes: WP_045377348.1

6. 4h2kpi Lyase, EC 4.1.2.52
   4-Hydroxy-2-ketopimelate → Pyruvate + Succinic semialdehyde  (cytosol)
   Genes: WP_045375525.1